Organism: Punica granatum
Source: MapMan bin assignment (PLAZA 5.0)

Genes assigned to this bin (3):
- PGR004G0342
- PGR102G1417
- PGR119G0917

MapMan bin: Protein biosynthesis > ribosome biogenesis > large ribosomal subunit (LSU) > LSU proteome > component RPL21
Identifier: 17.1.2.1.21
Parent bin: Protein biosynthesis > ribosome biogenesis > large ribosomal subunit (LSU) > LSU proteome
